Organism: Homo sapiens
Evidence: text mining, prediction, high-throughput screens or automatic expansion of pathway diagrams; not curated as such by hand

Text-mined or predicted regulation:
- Transcription factors without a cited paper, each regulates transcription of [this gene product]: CEBPA, CTCF, EGR1, ETS1, FOS, FOXA1, GATA2, GATA3, HNF4A, SOX2, TFAP2C [PAZAR, DoRothEA confidence D]
- Phosphorylation at Ser520 by [this gene product] [RLIMS-P; PMID 23963453]

Target: MAP3K2
Identifier: Q9Y2U5
Protein name: Mitogen-activated protein kinase kinase kinase 2